Pathway: Glutathione metabolism - Termitidicoccus mucosus
KEGG pathway tmv00480
Organism: Termitidicoccus mucosus (Prokaryotes > Bacteria > Verrucomicrobiota > Termitidicoccus)
Genes are placed on KEGG's reference pathway by orthology. The organism may not use every step.
Class: Metabolism > Metabolism of other amino acids

## Reactions
- Glutathione => Cys-Gly + L-Glutamate. Glutathione + H2O <=> Cys-Gly + L-Glutamate (R00494, EC 3.4.19.13). Catalysed by gamma-glutamyltranspeptidase / glutathione hydrolase: ggt (OH491_20575).
- Glutathione + L-Amino acid => (5-L-Glutamyl)-L-amino acid + Cys-Gly. Glutathione + L-Amino acid <=> Cys-Gly + (5-L-Glutamyl)-L-amino acid (R01262, EC 2.3.2.2). Catalysed by gamma-glutamyltranspeptidase / glutathione hydrolase: ggt.
- R-S-Glutathione => R-S-Cysteinylglycine + L-Glutamate. R-S-Glutathione + H2O <=> R-S-Cysteinylglycine + L-Glutamate (R03916, EC 2.3.2.2). Catalysed by gamma-glutamyltranspeptidase / glutathione hydrolase: ggt.
- NADP+ => NADPH. Isocitrate + NADP+ <=> 2-Oxoglutarate + CO2 + NADPH + H+ (R00267, EC 1.1.1.42). Catalysed by isocitrate dehydrogenase: OH491_02895.
- NADP+ => NADPH. 6-Phospho-D-gluconate + NADP+ <=> D-Ribulose 5-phosphate + CO2 + NADPH + H+ (R01528, EC 1.1.1.44). Catalysed by 6-phosphogluconate dehydrogenase: gndA (OH491_19985).
- NADP+ => NADPH. beta-D-Glucose 6-phosphate + NADP+ <=> D-Glucono-1,5-lactone 6-phosphate + NADPH + H+ (R02736, EC 1.1.1.363, 1.1.1.49). Catalysed by glucose-6-phosphate 1-dehydrogenase: zwf (OH491_26350).
